# Neuroactive ligand-receptor interaction - Pezoporus occidentalis (night parrot)
KEGG pathway pocc04080
Organism: Pezoporus occidentalis (night parrot) (Eukaryotes > Animals > Birds > Psittaciformes)
The steps and any description are KEGG's general ones. This genome's genes are matched to them by orthology.
Only part of this genome's gene assignments is listed here.
Class: Environmental Information Processing > Signaling molecules and interaction

[Interactions and regulation (reference wiring, genes placed by orthology)]
- Acetylcholine activates CHRM2/CHRM3.
- L-Adrenaline/L-Noradrenaline activates ADRA1B group (ADRA1B, ADRA1D, ADRA2A, ADRA2B, ADRA2C, ADRB1).
- Dopamine activates DRD1 group (DRD1, DRD2, DRD3, DRD4).
- POMC activates MC2R/MC4R.
- F2 activates F2R/F2RL2/F2RL3.
- 134174838 [AVP] activates AVPR1A/AVPR1B.
- Anandamide/2-Arachidonoylglycerol activates CNR1.
- 2-Acetyl-1-alkyl-sn-glycero-3-phosphocholine activates PTAFR.
- CRH activates CRHR2.
- N-Acetylaspartylglutamate activates GRIN2A/GRIN2C.
- 4-Aminobutanoate activates GABRA6 group (GABRA6, GABRA1, GABRA4, GABRA5, GABRA3, GABRA2, GABRB2, GABRB1, GABRB3, GABRD, GABRG2, GABRG3, GABRG1, GABRP, 134159449 [GABRP], 134175020 [GABRQ]).
- Acetylcholine activates CHRNA1 group (CHRNA1, CHRNA2, CHRNA3, CHRNA4, CHRNA5, CHRNA6, CHRFAM7A, CHRNA10, CHRNB2, CHRND, CHRNG, 134159117 [CHRNA7]).
- Serotonin activates HTR1B group (HTR1B, HTR1E, HTR1A, HTR1F, HTR1D, HTR2A, HTR2C, HTR2B, HTR5A, HTR6).
- Histamine activates HRH1/HRH2/134166570 [HRH2].
- GCG activates GLP2R.
- ATP/UTP/ADP activates P2RX4/P2RX5/P2RX6.
- L-Glutamate activates GRIA2 group (GRIA2, GRIA3, GRIA4, GRIK1, GRIK2, GRIK3, GRIK4, GRID2, GRIN2A, GRIN2C).
- L-Aspartate activates GRIA2 group.
- L-Cysteate activates GRIA2 group.
- L-Homocysteic acid activates GRIA2 group.
- APELA activates APLNR.
- NPY activates NPY1R/NPY5R.
- FSHB/CGA activates FSHR.
- CGA activates LHCGR.
- Melatonin activates GPR50/MTNR1B.
- 1-Acyl-sn-glycerol 3-phosphate activates LPAR4/LPAR1/LPAR2.
- Glycine activates GLRA2/GLRA3.
- beta-Alanine activates GLRA2/GLRA3.
- Taurine activates GLRA2/GLRA3.
- N-Arachidonyldopamine activates TRPV1.
- NMB/GRP activates NMBR/GRPR.
- C3 activates C3AR1.
- Bombesin activates NMBR/GRPR.
- POMC/PDYN activates OPRD1/OPRM1.
- Morphine activates OPRD1/OPRM1.
- Endomorphin-1/Endomorphin-2 activates OPRD1/OPRM1.
- Prostaglandin D2 activates 134163558 [PTGDR].
- Prostaglandin E2 activates PTGER2/PTGER3/PTGER4.
- Sphingosine 1-phosphate/Sphinganine 1-phosphate activates S1PR1.
- VIP activates VIPR1.
- N-Oleoyldopamine activates TRPV1.
- Anandamide activates TRPV1.
- Palmitoylethanolamide activates TRPV1.
- SST activates SSTR2 group (SSTR2, SSTR3, SSTR4, SSTR5).
- Prostaglandin F2alpha activates PTGFR.
- Thromboxane A2 activates TBXA2R.
- L-Glutamate/L-Aspartate/L-Cysteate activates GRM2 group (GRM2, GRM3, GRM4, GRM5, GRM7).
- Cortisol activates NR3C1.
- Triiodothyronine/Thyroxine activates THRB.
- Adenosine activates ADORA1/ADORA2A/ADORA2B.
- ATP/UTP/ADP activates P2RY2 group (P2RY2, P2RY1, LPAR6, LPAR4, 134160212 [P2RY1], 134174883 [P2RY10]).
- Leukotriene C4/Leukotriene D4/Leukotriene E4 activates CYSLTR1/CYSLTR2.
- 4-Aminobutanoate activates GPR156.
- PRL activates PRLR.
- Progesterone activates PGRMC1/PGRMC2.
- Progesterone activates PGRMC1/PGRMC2.

[Genes]
- F2 (134172604): coagulation factor II (thrombin) [K01313; EC 3.4.21.5]
- F2R (134160403): coagulation factor II (thrombin) receptor [K03914]
- BDKRB2 (134164291): bradykinin receptor B2 [K03916]
- C3 (134172659): complement component 3 [K03990]
- C3AR1 (134161360): C3a anaphylatoxin chemotactic receptor [K04009]
- CHRM2 (134162547): muscarinic acetylcholine receptor M2 [K04130]
- CHRM3 (134173417): muscarinic acetylcholine receptor M3 [K04131]
- ADRA1B (134156914): adrenergic receptor alpha-1B [K04136]
- ADRA1D (134174834): adrenergic receptor alpha-1D [K04137]
- ADRA2A (134158166): adrenergic receptor alpha-2A [K04138]
- ADRA2B (134171774): adrenergic receptor alpha-2B [K04139]
- ADRA2C (134174107): adrenergic receptor alpha-2C [K04140]
- ADRB1 (134158194): adrenergic receptor beta-1 [K04141]
- DRD1 (134158048): dopamine receptor D1 [K04144]
- DRD2 (134158575): dopamine receptor D2 [K04145]
- DRD3 (134155136): dopamine receptor D3 [K04146]
- DRD4 (134166014): dopamine receptor D4 [K04147]
- HRH1 (134164464): histamine receptor H1 [K04149]
- HRH2 (134158005): histamine receptor H2 [K04150]
- 134166570: histamine receptor H2 [K04150]
- HTR1B (134158381): 5-hydroxytryptamine receptor 1 [K04153]
- HTR1E (134158423): 5-hydroxytryptamine receptor 1 [K04153]
- HTR1A (134160362): 5-hydroxytryptamine receptor 1 [K04153]
- HTR1F (134161640): 5-hydroxytryptamine receptor 1 [K04153]
- HTR1D (134168745): 5-hydroxytryptamine receptor 1 [K04153]
- HTR2A (134157910): 5-hydroxytryptamine receptor 2 [K04157]
- HTR2C (134160629): 5-hydroxytryptamine receptor 2 [K04157]
- HTR2B (134168887): 5-hydroxytryptamine receptor 2 [K04157]
- HTR5A (134165074): 5-hydroxytryptamine receptor 5 [K04161]
- HTR6 (134165777): 5-hydroxytryptamine receptor 6 [K04162]
- AGTR1 (134155577): angiotensin II receptor type 1 [K04166]
- AGTR2 (134160624): angiotensin II receptor type 2 [K04167]
- NMBR (134161437): neuromedin B receptor [K04168]
- GRPR (134156031): gastrin-releasing peptide receptor [K04169]
- APLNR (134166073): apelin receptor [K04174]
- EDNRA (134155552): endothelin receptor type A [K04197]
- MC2R (134171080): melanocortin 2 receptor [K04200]
- MC4R (134163132): melanocortin 4 receptor [K04202]
- NPY1R (134158879): neuropeptide Y receptor type 1 [K04204]
- NPY5R (134159031): neuropeptide Y receptor type 5 [K04207]
- NTSR1 (134175776): neurotensin receptor 1 [K04211]
- OPRD1 (134172153): delta-type opioid receptor [K04213]
- OPRM1 (134175172): mu-type opioid receptor [K04215]
- SSTR2 (134162708): somatostatin receptor 2 [K04218]
- SSTR3 (134155436): somatostatin receptor 3 [K04219]
- SSTR4 (134158418): somatostatin receptor 4 [K04220]
- SSTR5 (134163844): somatostatin receptor 5 [K04221]
- AVPR1A (134159005): arginine vasopressin receptor 1A [K04226]
- AVPR1B (134157063): arginine vasopressin receptor 1B [K04227]
- OXTR (134159627): oxytocin receptor [K04229]
- F2RL2 (134160405): coagulation factor II (thrombin) receptor-like 2 [K04235]
- F2RL3 (134163652): coagulation factor II (thrombin) receptor-like 3 [K04236]
- HCRTR2 (134167521): hypocretin (orexin) receptor 2 [K04239]
- FSHR (134157254): follicle stimulating hormone receptor [K04247]
- LHCGR (134157127): lutropin-choriogonadotropic hormone receptor [K04248]
- PTGER2 (134163557): prostaglandin E receptor 2 [K04259]
- PTGER3 (134162377): prostaglandin E receptor 3 [K04260]
- PTGER4 (134162021): prostaglandin E receptor 4 [K04261]
- PTGFR (134168858): prostaglandin F receptor [K04262]
- TBXA2R (134171867): thromboxane A2 receptor [K04264]
- ADORA1 (134166854): adenosine receptor A1 [K04265]
- ADORA2A (134170160): adenosine receptor A2a [K04266]
- ADORA2B (134165520): adenosine receptor A2b [K04267]
- P2RY2 (134174347): P2Y purinoceptor 2 [K04269]
- P2RY1 (134155843): P2Y purinoceptor 1 [K04270]
- 134160212: P2Y purinoceptor 1 [K04270]
- LPAR6 (134157900): lysophosphatidic acid receptor 6 [K04273]
- 134174883: P2Y purinoceptor 10 [K04274]
- LPAR4 (134174725): lysophosphatidic acid receptor 4 [K04275]
- CNR1 (134158440): cannabinoid receptor 1 [K04277]
- PTAFR (134159962): platelet-activating factor receptor [K04279]
- 134176017: gonadotropin-releasing hormone II receptor-like isoform X1 [K04280]
- TRHR (134168040): thyrotropin-releasing hormone receptor [K04282]
- 134175901: thyrotropin-releasing hormone receptor [K04282]
- GHSR (134155678): growth hormone secretagogue receptor [K04284]
- GPR50 (134160871): melatonin receptor type 1A [K04285]
- MTNR1B (134174377): melatonin receptor type 1B [K04286]
- S1PR1 (134157317): sphingosine 1-phosphate receptor 1 [K04288]
- LPAR1 (134156379): lysophosphatidic acid receptor 1 [K04289]
- LPAR2 (134170036): lysophosphatidic acid receptor 2 [K04291]
- RXFP1 (134159707): relaxin family peptide receptor 1 [K04306]
- 134166045: prolactin releasing hormone receptor [K04314]
- PRLHR (134172291): prolactin releasing hormone receptor [K04314]
- MCHR1 (134174636): melanin-concentrating hormone receptor 1 [K04320]
- CYSLTR1 (134174736): cysteinyl leukotriene receptor 1 [K04322]
- CYSLTR2 (134157904): cysteinyl leukotriene receptor 2 [K04323]
- 134163558: prostaglandin D2 receptor [K04332]
- CRHR2 (134165021): corticotropin releasing hormone receptor 2 [K04579]
- GLP2R (134159543): glucagon-like peptide 2 receptor [K04582]
- GHRHR (134165016): growth hormone releasing hormone receptor [K04584]
- PTH1R (134156139): parathyroid hormone receptor 1 [K04585]
- 134166975: parathyroid hormone receptor 1 [K04585]
- SCTR (134157469): secretin receptor [K04588]
- VIPR1 (134156116): vasoactive intestinal peptide receptor 1 [K04589]
- GRM5 (134174280): metabotropic glutamate receptor 5 [K04604]
- GRM2 (134159566): metabotropic glutamate receptor 2 [K04605]
- GRM3 (134170526): metabotropic glutamate receptor 3 [K04606]
- GRM4 (134157003): metabotropic glutamate receptor 4 [K04607]
- GRM7 (134169642): metabotropic glutamate receptor 7 [K04609]
- GPR156 (134163610): gamma-aminobutyric acid type B receptor-like [K04617]
- CHRNA1 (134162239): nicotinic acetylcholine receptor alpha-1 [K04803]
- CHRNA2 (134163611): nicotinic acetylcholine receptor alpha-2 [K04804]
- CHRNA3 (134160330): nicotinic acetylcholine receptor alpha-3 [K04805]
- CHRNA4 (134175810): nicotinic acetylcholine receptor alpha-4 [K04806]
- CHRNA5 (134160329): nicotinic acetylcholine receptor alpha-5 [K04807]
- CHRNA6 (134159131): nicotinic acetylcholine receptor alpha-6 [K04808]
- 134159117: nicotinic acetylcholine receptor alpha-7 [K04809]
- CHRFAM7A (134167926): nicotinic acetylcholine receptor alpha-7 [K04809]
- CHRNA10 (134172957): nicotinic acetylcholine receptor alpha-10 [K04811]
- CHRNB2 (134170675): nicotinic acetylcholine receptor beta-2 [K04813]
- CHRND (134167367): nicotinic acetylcholine receptor delta [K04816]
- CHRNG (134167366): nicotinic acetylcholine receptor gamma [K04818]
- LEPR (134166620): leptin receptor [K05062]
- GHR (134165229): growth hormone receptor [K05080]
- PRLR (134160681): prolactin receptor [K05081]
- GABRA6 (134156846): gamma-aminobutyric acid receptor subunit alpha [K05175]
- GABRA1 (134156910): gamma-aminobutyric acid receptor subunit alpha [K05175]
- GABRA4 (134158062): gamma-aminobutyric acid receptor subunit alpha [K05175]
- GABRA5 (134168656): gamma-aminobutyric acid receptor subunit alpha [K05175]
- GABRA3 (134175021): gamma-aminobutyric acid receptor subunit alpha [K05175]
- GABRA2 (134175988): gamma-aminobutyric acid receptor subunit alpha [K05175]
- GABRB2 (134156909): gamma-aminobutyric acid receptor subunit beta [K05181]
- GABRB1 (134158043): gamma-aminobutyric acid receptor subunit beta [K05181]
- GABRB3 (134168657): gamma-aminobutyric acid receptor subunit beta [K05181]
- GABRD (134161599): gamma-aminobutyric acid receptor subunit delta [K05184]
- GABRG2 (134156912): gamma-aminobutyric acid receptor subunit gamma [K05186]
- GABRG3 (134168659): gamma-aminobutyric acid receptor subunit gamma [K05186]
- GABRG1 (134175940): gamma-aminobutyric acid receptor subunit gamma [K05186]
- 134159449: gamma-aminobutyric acid receptor subunit pi [K05189]
- GABRP (134169020): gamma-aminobutyric acid receptor subunit pi [K05189]
- 134175020: gamma-aminobutyric acid receptor subunit theta [K05192]
- GLRA2 (134155962): glycine receptor alpha-2 [K05194]
- GLRA3 (134163540): glycine receptor alpha-3 [K05195]
- GRIA2 (134158265): glutamate receptor 2 [K05198]
- GRIA3 (134157956): glutamate receptor 3 [K05199]
- GRIA4 (134161959): glutamate receptor 4 [K05200]
- GRIK1 (134165417): glutamate receptor, ionotropic kainate 1 [K05201]
- GRIK2 (134158491): glutamate receptor, ionotropic kainate 2 [K05202]
- GRIK3 (134164699): glutamate receptor, ionotropic kainate 3 [K05203]
- GRIK4 (134163075): glutamate receptor, ionotropic kainate 4 [K05204]
- GRID2 (134173526): glutamate receptor delta-2 subunit [K05207]
- GRIN2A (134174436): glutamate receptor ionotropic, NMDA 2A [K05209]
- GRIN2C (134174628): glutamate receptor ionotropic, NMDA 2C [K05211]
- P2RX4 (134167343): P2X purinoceptor 4 [K05218]
- P2RX5 (134166149): P2X purinoceptor 5 [K05219]
- P2RX6 (134168593): P2X purinoceptor 6 [K05221]
- TRPV1 (134166147): transient receptor potential cation channel subfamily V member 1 [K05222]
- NMB (134167282): neuromedin B [K05223]
- GRP (134169109): gastrin-releasing peptide [K05224]
- CCK (134162896): cholecystokinin [K05226]
- POMC (134163576): proopiomelanocortin [K05228]
- NPY (134165594): neuropeptide Y [K05232]
- SST (134168912): somatostatin [K05237]
- TAC1 (134156718): tachykinin 1 [K05239]
- 134174838: arginine vasopressin [K05242]
- GAL (134164452): galanin [K05244]
- FSHB (134161412): follitropin subunit beta [K05250]
- CRH (134171240): corticotropin-releasing hormone [K05256]
- GCG (134159763): glucagon [K05259]
- ADCYAP1 (134171015): pituitary adenylate cyclase-activating polypeptide [K05262]
- VIP (134175223): vasoactive intestinal peptide [K05264]
- PRL (134163305): prolactin [K05439]
- NR3C1 (134173786): glucocorticoid receptor [K05771]
- THRB (134157821): thyroid hormone receptor beta [K08362]
- RXFP3 (134160666): relaxin family peptide receptor 3 [K08397]
- CGA (134158336): glycoprotein hormones alpha chain [K08522]
- PDYN (134168527): proenkephalin B (prodynorphin) [K15840]
- PGRMC1 (134160901): membrane-associated progesterone receptor component [K17278]
- PGRMC2 (134161398): membrane-associated progesterone receptor component [K17278]
- APELA (134160766): apelin receptor early endogenous ligand [K25355]
